Organism: Cucurbita maxima. Proteins placed by automatic annotation (unreviewed entries).

Sub-pathway: 2-dehydro-3-deoxy-D-gluconate from pectin
Step 1 of 5: pectinesterase (EC 3.1.1.11). Genes: LOC111467487 (A0A6J1HU46), LOC111467859 (A0A6J1HU87), LOC111468460 (A0A6J1HWF1), LOC111467471 (A0A6J1HX67), LOC111467863 (A0A6J1HXZ0), LOC111468060 (A0A6J1HZD2), LOC111468960 (A0A6J1I193), LOC111470319 (A0A6J1I2I9), LOC111470280 (A0A6J1I3R6), LOC111470304 (A0A6J1I3S8), LOC111470332 (A0A6J1I6B8), LOC111470722 (A0A6J1I7J2), LOC111472266 (A0A6J1I870), LOC111472265 (A0A6J1I9A9), LOC111472272 (A0A6J1I9B3), LOC111471502 (A0A6J1IA52), LOC111472734 (A0A6J1IAJ0), LOC111472075 (A0A6J1IBL7), LOC111472271 (A0A6J1IBZ7), LOC111475843 (A0A6J1IDU4), LOC111472268 (A0A6J1IDW2), LOC111472305 (A0A6J1IE10), LOC111472353 (A0A6J1IE74), LOC111472269 (A0A6J1IF99), LOC111472306 (A0A6J1IFH7), LOC111472354 (A0A6J1IFP3), LOC111472765 (A0A6J1IGV3), LOC111475395 (A0A6J1IJU4), LOC111475397 (A0A6J1IL64), LOC111476893 (A0A6J1INW0), LOC111479692 (A0A6J1IQX9), LOC111479907 (A0A6J1ITZ4), LOC111479420 (A0A6J1IXH1), LOC111481653 (A0A6J1IXZ8), LOC111479904 (A0A6J1IZN0), LOC111480894 (A0A6J1J0X1), LOC111480563 (A0A6J1J245), LOC111483170 (A0A6J1J3X1), LOC111483652 (A0A6J1J5H3), LOC111483650 (A0A6J1J8V7), LOC111482853 (A0A6J1J930), LOC111484040 (A0A6J1JAI1), LOC111483275 (A0A6J1JCM7), LOC111483648 (A0A6J1JE99), LOC111483653 (A0A6J1JEA4), LOC111486289 (A0A6J1JEY1), LOC111485210 (A0A6J1JHR6), LOC111484834 (A0A6J1JI92), LOC111487084 (A0A6J1JP54), LOC111488604 (A0A6J1JSY6), LOC111488099 (A0A6J1JT48), LOC111487942 (A0A6J1JU83), LOC111487941 (A0A6J1JVJ5), LOC111489438 (A0A6J1JYH0), LOC111489575 (A0A6J1JZ39), LOC111491552 (A0A6J1K6C1), LOC111491639 (A0A6J1K6P0), LOC111491356 (A0A6J1K9P3), LOC111492523 (A0A6J1KC66), LOC111493900 (A0A6J1KFS6), LOC111495196 (A0A6J1KH39), LOC111494433 (A0A6J1KJ31), LOC111493749 (A0A6J1KJG6), LOC111495161 (A0A6J1KL23), LOC111496427 (A0A6J1KPG6), LOC111496269 (A0A6J1KQF0), LOC111496691 (A0A6J1KRW2), LOC111497795 (A0A6J1KSC0), LOC111498876 (A0A6J1KUQ1), LOC111499612 (A0A6J1KXA2), LOC111498057 (A0A6J1KXK1), LOC111499042 (A0A6J1KZN0)
  [(1->4)-alpha-D-galacturonosyl methyl ester](n) + n H2O = [(1->4)-alpha-D-galacturonosyl](n) + n methanol + n H(+) [RHEA:22380]

Not placed at a step:
Other members. Genes: LOC111466837 (A0A6J1HRI0), LOC111466524 (A0A6J1HTT6), LOC111469675 (A0A6J1I070), LOC111471167 (A0A6J1I6H5), LOC111471237 (A0A6J1I6R7), LOC111470062 (A0A6J1I863), LOC111472352 (A0A6J1I9L7), LOC111473637 (A0A6J1IBF4), LOC111475333 (A0A6J1IEQ5), LOC111475355 (A0A6J1IH87), LOC111475398 (A0A6J1IHA6), LOC111478069 (A0A6J1INN6), LOC111478392 (A0A6J1IPY9), LOC111478733 (A0A6J1IRN3), LOC111478161 (A0A6J1ISI7), LOC111479711 (A0A6J1IVV8), LOC111482295 (A0A6J1J8N7), LOC111483660 (A0A6J1J8W8), LOC111487228 (A0A6J1JIE0), LOC111487839 (A0A6J1JPY5), LOC111489138 (A0A6J1K0T0), LOC111490238 (A0A6J1K1J7), LOC111489953 (A0A6J1K214), LOC111491608 (A0A6J1K6I7), LOC111491836 (A0A6J1K9C7), LOC111492658 (A0A6J1KAY1), LOC111494562 (A0A6J1KD84), LOC111493968 (A0A6J1KG97), LOC111495456 (A0A6J1KI65), LOC111493864 (A0A6J1KK28), LOC111496005 (A0A6J1KK53), LOC111495358 (A0A6J1KLU6), LOC111495447 (A0A6J1KM89), LOC111499051 (A0A6J1L4F1), LOC111499728 (A0A6J1L6X0)

Pathway: pectin degradation (glycan metabolism) in Cucurbita maxima.
